1,6-anhydro-N-acetylmuramate degradation in Acholeplasma laidlawii PG-8A

Class: Amino-sugar metabolism. Proteins placed by automatic annotation (unreviewed entries).

Member: anhydro-N-acetylmuramic acid kinase (EC 2.7.1.170). Genes: anmK (ACL_0263, A9NEV8)
  1,6-anhydro-N-acetyl-beta-muramate + ATP + H2O = N-acetyl-D-muramate 6-phosphate + ADP + H(+) [RHEA:24952]
